Thiamine diphosphate biosynthesis in Taylorella asinigenitalis MCE3

Class: Cofactor biosynthesis. Proteins placed by automatic annotation (unreviewed entries).

Sub-pathway: thiamine phosphate from 4-amino-2-methyl-5-diphosphomethylpyrimidine and 4-methyl-5-(2-phosphoethyl)-thiazole
Step 1 of 1: thiamine phosphate synthase (EC 2.5.1.3). Genes: thiE (TASI_1396, G4QA63)
  4-methyl-5-(2-phosphooxyethyl)-thiazole + 4-amino-2-methyl-5-(diphosphooxymethyl)pyrimidine + H(+) = thiamine phosphate + diphosphate [RHEA:22328]
  2-[(2R,5Z)-2-carboxy-4-methylthiazol-5(2H)-ylidene]ethyl phosphate + 4-amino-2-methyl-5-(diphosphooxymethyl)pyrimidine + 2 H(+) = thiamine phosphate + CO2 + diphosphate [RHEA:47844]
  2-(2-carboxy-4-methylthiazol-5-yl)ethyl phosphate + 4-amino-2-methyl-5-(diphosphooxymethyl)pyrimidine + 2 H(+) = thiamine phosphate + CO2 + diphosphate [RHEA:47848]

Sub-pathway: thiamine diphosphate from thiamine phosphate
Step 1 of 1: thiamine-phosphate kinase (EC 2.7.4.16). Genes: thiL (TASI_0351, G4QCK2)
  thiamine phosphate + ATP = thiamine diphosphate + ADP [RHEA:15913]

Not placed at a step:
Member: thiazole synthase (EC 2.8.1.10). Genes: thiG (TASI_1266, G4QC41)
  [ThiS sulfur-carrier protein]-C-terminal-Gly-aminoethanethioate + 2-iminoacetate + 1-deoxy-D-xylulose 5-phosphate = [ThiS sulfur-carrier protein]-C-terminal Gly-Gly + 2-[(2R,5Z)-2-carboxy-4-methylthiazol-5(2H)-ylidene]ethyl phosphate + 2 H2O + H(+) [RHEA:26297]
Other members. Genes: TASI_0254 (G4QDM6)
